L-alanine degradation via dehydrogenase pathway in Streptomyces pratensis ATCC 33331

Class: Amino-acid degradation. Proteins placed by automatic annotation (unreviewed entries).

Sub-pathway: NH(3) and pyruvate from L-alanine
Step 1 of 1: alanine dehydrogenase (EC 1.4.1.1). Genes: Sfla_5047 (A0A8D4BDD3)
  L-alanine + NAD(+) + H2O = pyruvate + NH4(+) + NADH + H(+) [RHEA:18405]
